Organism: Candidatus Nitrospira nitrificans. Proteins placed by automatic annotation (unreviewed entries).

Member: pyrroloquinoline-quinone synthase (EC 1.3.3.11). Genes: pqqC (COMA2_80078, A0A0S4LRM0)
  6-(2-amino-2-carboxyethyl)-7,8-dioxo-1,2,3,4,7,8-hexahydroquinoline-2,4-dicarboxylate + 3 O2 = pyrroloquinoline quinone + 2 H2O2 + 2 H2O + H(+) [RHEA:10692]
Member: PqqA peptide cyclase (EC 1.21.98.4). Genes: pqqE (COMA2_80076, A0A0S4LPY2)
  [PQQ precursor protein] + S-adenosyl-L-methionine = E-Y cross-linked-[PQQ precursor protein] + 5'-deoxyadenosine + L-methionine + H(+) [RHEA:56836]
Other members. Genes: pqqB (COMA2_80079, A0A0S4LUF3), COMA2_80077 (A0A0S4LUS3)

Pathway: pyrroloquinoline quinone biosynthesis (cofactor biosynthesis) in Candidatus Nitrospira nitrificans.
